Protein biosynthesis > ribosome biogenesis > small ribosomal subunit (SSU) > SSU processome > pre-40S ribosomal subunit nuclear export
Anthoceros agrestis, MapMan bin assignment (PLAZA 5.0)

Identifier: 17.1.3.2.2
Parent bin: Protein biosynthesis > ribosome biogenesis > small ribosomal subunit (SSU) > SSU processome
Child terms with annotated genes: Protein biosynthesis > ribosome biogenesis > small ribosomal subunit (SSU) > SSU processome > pre-40S ribosomal subunit nuclear export > export factor (Ltv1) (3); Protein biosynthesis > ribosome biogenesis > small ribosomal subunit (SSU) > SSU processome > pre-40S ribosomal subunit nuclear export > export factor (Dim2) (2); Protein biosynthesis > ribosome biogenesis > small ribosomal subunit (SSU) > SSU processome > pre-40S ribosomal subunit nuclear export > protein kinase (RIO2) (1)

Protein biosynthesis > ribosome biogenesis > small ribosomal subunit (SSU) > SSU processome > pre-40S ribosomal subunit nuclear export > export factor (Ltv1) (3):
AagrBONN_evm.TU.Sc2ySwM_344.1880, AagrBONN_evm.TU.Sc2ySwM_344.1857, AagrBONN_evm.TU.Sc2ySwM_344.3799

Protein biosynthesis > ribosome biogenesis > small ribosomal subunit (SSU) > SSU processome > pre-40S ribosomal subunit nuclear export > export factor (Dim2) (2):
- AagrBONN_evm.TU.Sc2ySwM_344.2223
- AagrBONN_evm.TU.Sc2ySwM_344.5330

Protein biosynthesis > ribosome biogenesis > small ribosomal subunit (SSU) > SSU processome > pre-40S ribosomal subunit nuclear export > protein kinase (RIO2) (1):
AagrBONN_evm.TU.Sc2ySwM_228.3019
